Organism: Buttiauxella warmboldiae. Proteins placed by automatic annotation (unreviewed entries).

Member: dTDP-4-amino-4,6-dideoxygalactose transaminase (EC 2.6.1.59). Genes: wecE (EHN07_13635, A0A3N5DHZ1)
  dTDP-4-amino-4,6-dideoxy-alpha-D-galactose + 2-oxoglutarate = dTDP-4-dehydro-6-deoxy-alpha-D-glucose + L-glutamate [RHEA:10368]
Member: UDP-N-acetylglucosamine 2-epimerase (non-hydrolyzing) (EC 5.1.3.14). Genes: wecB (EHN07_13620, A0A3N5DA39)
  UDP-N-acetyl-alpha-D-glucosamine = UDP-N-acetyl-alpha-D-mannosamine [RHEA:17213]
Member: UDP-N-acetyl-D-mannosamine dehydrogenase (EC 1.1.1.336). Genes: wecC (EHN07_13625, A0A3N5DTV2)
  UDP-N-acetyl-alpha-D-mannosamine + 2 NAD(+) + H2O = UDP-N-acetyl-alpha-D-mannosaminouronate + 2 NADH + 3 H(+) [RHEA:25780]
Member: UDP-N-acetylglucosamine--undecaprenyl-phosphate N-acetylglucosaminephosphotransferase (EC 2.7.8.33). Genes: wecA (EHN07_13610, A0A3N5DCX7)
  di-trans,octa-cis-undecaprenyl phosphate + UDP-N-acetyl-alpha-D-glucosamine = N-acetyl-alpha-D-glucosaminyl-di-trans,octa-cis-undecaprenyl diphosphate + UMP [RHEA:28090]
Member: lipopolysaccharide N-acetylmannosaminouronosyltransferase (EC 2.4.1.180). Genes: wecG (EHN07_13655, A0A3N5D9A0)
  UDP-N-acetyl-alpha-D-mannosaminouronate + N-acetyl-alpha-D-glucosaminyl-di-trans,octa-cis-undecaprenyl diphosphate = beta-D-ManNAcA-(1->4)-alpha-D-GlcNAc-di-trans,octa-cis-undecaprenyl diphosphate + UDP + H(+) [RHEA:28366]
Member: TDP-N-acetylfucosamine:lipid II N-acetylfucosaminyltransferase (EC 2.4.1.325). Genes: wecF (EHN07_13645, A0A3N5E673)
  beta-D-ManNAcA-(1->4)-alpha-D-GlcNAc-di-trans,octa-cis-undecaprenyl diphosphate + dTDP-4-acetamido-4,6-dideoxy-alpha-D-galactose = alpha-D-FucNAc4-(1->4)-beta-D-ManNAcA-(1->4)-D-GlcNAc-undecaprenyl diphosphate + dTDP + H(+) [RHEA:28759]
Member: dTDP-4-amino-4,6-dideoxy-D-galactose acyltransferase (EC 2.3.1.210). Genes: wecD (EHN07_13630, A0A3N5DA48)
  dTDP-4-amino-4,6-dideoxy-alpha-D-galactose + acetyl-CoA = dTDP-4-acetamido-4,6-dideoxy-alpha-D-galactose + CoA + H(+) [RHEA:34443]
Other members. Genes: wzzE (EHN07_13615, A0A3N5DCZ0), wzxE (EHN07_13640, A0A3N5DD38), wzyE (EHN07_13650, A0A3N5E1Q9), wecH (EHN07_07815, A0A3N5E990)

Pathway: enterobacterial common antigen biosynthesis (bacterial outer membrane biogenesis) in Buttiauxella warmboldiae.
